L-proline degradation into L-glutamate in Paracidovorax konjaci

Class: Amino-acid degradation. Proteins placed by automatic annotation (unreviewed entries).

Sub-pathway: L-glutamate from L-proline
Step 2 of 2: L-glutamate gamma-semialdehyde dehydrogenase (EC 1.2.1.88); proline dehydrogenase (EC 1.5.5.2). Genes: SAMN04489710_110158 (A0A1I1WPX6)
  L-glutamate 5-semialdehyde + NAD(+) + H2O = L-glutamate + NADH + 2 H(+) [RHEA:30235]
  L-proline + a quinone = (S)-1-pyrroline-5-carboxylate + a quinol + H(+) [RHEA:23784]
